MapMan bin: Vesicle trafficking > multi-pathway trafficking regulation > target membrane fusion > regulation > regulatory protein (VPS45)
Species: Beta vulgaris subsp. vulgaris
Database: MapMan bin assignment (MapMan store resource 534)
Identifier: 22.5.3.2.1
Parent bin: Vesicle trafficking > multi-pathway trafficking regulation > target membrane fusion > regulation

Genes assigned to this bin (1):
- bv_005240_zzjk
